MapMan bin: Amino acid metabolism > biosynthesis > serine family > non-photorespiratory serine
Species: Zoysia japonica ssp. nagirizaki
Database: MapMan bin assignment (PLAZA 5.0)
Identifier: 4.1.4.1
Parent bin: Amino acid metabolism > biosynthesis > serine family
Child terms with annotated genes: Amino acid metabolism > biosynthesis > serine family > non-photorespiratory serine > phosphoglycerate dehydrogenase (3); Amino acid metabolism > biosynthesis > serine family > non-photorespiratory serine > phosphoserine phosphatase (1)

Amino acid metabolism > biosynthesis > serine family > non-photorespiratory serine > phosphoglycerate dehydrogenase (3):
- Zjn_sc00069.1.g00070.1.am.mk
- Zjn_sc00132.1.g01000.1.am.mkhc
- Zjn_sc00004.1.g11990.1.sm.mkhc

Amino acid metabolism > biosynthesis > serine family > non-photorespiratory serine > phosphoserine phosphatase (1):
Zjn_sc00096.1.g01390.1.am.mkhc
